LPS core biosynthesis in Actinomadura kijaniata

Class: Bacterial outer membrane biogenesis. Proteins placed by automatic annotation (unreviewed entries).

Member: D-glycero-beta-D-manno-heptose 1-phosphate adenylyltransferase (EC 2.7.7.70). Genes: HNR61_004376 (A0A7W3LR42)
  D-glycero-beta-D-manno-heptose 1-phosphate + ATP + H(+) = ADP-D-glycero-beta-D-manno-heptose + diphosphate [RHEA:27465]
